Urate degradation in Piprites chloris

Class: Purine metabolism. Proteins placed by automatic annotation (unreviewed entries).

Sub-pathway: (S)-allantoin from urate
Step 1 of 3: factor independent urate hydroxylase (EC 1.7.3.3). Genes: Uox (PIPCHL_R03710, A0A7L0ITX2)
  urate + O2 + H2O = 5-hydroxyisourate + H2O2 [RHEA:21368]
